Gluconeogenesis in Bacillus oleivorans

Class: Carbohydrate biosynthesis. Proteins placed by automatic annotation (unreviewed entries).

Member: glucose-6-phosphate isomerase (EC 5.3.1.9). Genes: pgi (SAMN05877753_11159, A0A285D5Y2)
  alpha-D-glucose 6-phosphate = beta-D-fructose 6-phosphate [RHEA:11816]
Member: triose-phosphate isomerase (EC 5.3.1.1). Genes: tpiA (SAMN05877753_106101, A0A285CY71)
  D-glyceraldehyde 3-phosphate = dihydroxyacetone phosphate [RHEA:18585]
Member: phosphoenolpyruvate carboxykinase (ATP) (EC 4.1.1.49). Genes: pckA (SAMN05877753_10581, A0A285CUR4)
  oxaloacetate + ATP = phosphoenolpyruvate + ADP + CO2 [RHEA:18617]
Member: L-serine ammonia-lyase (EC 4.3.1.17). Genes: SAMN05877753_107126 (A0A285D172)
  L-serine = pyruvate + NH4(+) [RHEA:19169]
